Nitrate reduction (assimilation) in Tessaracoccus flavus

Class: Nitrogen metabolism. Proteins placed by automatic annotation (unreviewed entries).

Member: assimilatory sulfite reductase (ferredoxin) (EC 1.8.7.1). Genes: RPIT_10890 (A0A1Q2CGL0)
  hydrogen sulfide + 6 oxidized [2Fe-2S]-[ferredoxin] + 3 H2O = sulfite + 6 reduced [2Fe-2S]-[ferredoxin] + 7 H(+) [RHEA:23132]
